Pathway: Histidine metabolism - Herpetosiphon aurantiacus
KEGG pathway hau00340
Organism: Herpetosiphon aurantiacus (Prokaryotes > Bacteria > Chloroflexota > Herpetosiphon)
Derived from the reference map by orthology, which does not show that the pathway is active here.
Class: Metabolism > Amino acid metabolism

[Histidine biosynthesis, PRPP => histidine (module M00026, complete in this genome)]
1. 5-Phospho-alpha-D-ribose 1-diphosphate <=> 1-(5-Phospho-D-ribosyl)-ATP. 1-(5-Phospho-D-ribosyl)-ATP + Diphosphate <=> ATP + 5-Phospho-alpha-D-ribose 1-diphosphate (R01071, EC 2.4.2.17). Catalysed by ATP phosphoribosyltransferase: Haur_2634.
2. 1-(5-Phospho-D-ribosyl)-ATP => Phosphoribosyl-AMP. 1-(5-Phospho-D-ribosyl)-ATP + H2O <=> Phosphoribosyl-AMP + Diphosphate (R04035, EC 3.6.1.31). Catalysed by phosphoribosyl-AMP cyclohydrolase / phosphoribosyl-ATP pyrophosphohydrolase: Haur_2745.
3. Phosphoribosyl-AMP => 5-(5-Phospho-D-ribosylaminoformimino)-1-(5-phosphoribosyl)-imidazole-4-carboxamide. Phosphoribosyl-AMP + H2O <=> 5-(5-Phospho-D-ribosylaminoformimino)-1-(5-phosphoribosyl)-imidazole-4-carboxamide (R04037, EC 3.5.4.19). Catalysed by phosphoribosyl-AMP cyclohydrolase / phosphoribosyl-ATP pyrophosphohydrolase: Haur_2745.
4. 5-(5-Phospho-D-ribosylaminoformimino)-1-(5-phosphoribosyl)-imidazole-4-carboxamide <=> N-(5'-Phospho-D-1'-ribulosylformimino)-5-amino-1-(5''-phospho-D-ribosyl)-4-imidazolecarboxamide (R04640, EC 5.3.1.16). Catalysed by phosphoribosylformimino-5-aminoimidazole carboxamide ribotide isomerase: Haur_0156.
5. N-(5'-Phospho-D-1'-ribulosylformimino)-5-amino-1-(5''-phospho-D-ribosyl)-4-imidazolecarboxamide => D-erythro-1-(Imidazol-4-yl)glycerol 3-phosphate. N-(5'-Phospho-D-1'-ribulosylformimino)-5-amino-1-(5''-phospho-D-ribosyl)-4-imidazolecarboxamide + L-Glutamine <=> D-erythro-1-(Imidazol-4-yl)glycerol 3-phosphate + 1-(5'-Phosphoribosyl)-5-amino-4-imidazolecarboxamide + L-Glutamate (R04558, EC 4.3.2.10). Catalysed by imidazole glycerol-phosphate synthase subunit HisF: Haur_0158; imidazole glycerol-phosphate synthase subunit HisH: Haur_0155.
6. D-erythro-1-(Imidazol-4-yl)glycerol 3-phosphate => 3-(Imidazol-4-yl)-2-oxopropyl phosphate. D-erythro-1-(Imidazol-4-yl)glycerol 3-phosphate <=> 3-(Imidazol-4-yl)-2-oxopropyl phosphate + H2O (R03457, EC 4.2.1.19). Catalysed by imidazoleglycerol-phosphate dehydratase: Haur_4667.
7. 3-(Imidazol-4-yl)-2-oxopropyl phosphate <=> L-Histidinol phosphate. L-Histidinol phosphate + 2-Oxoglutarate <=> 3-(Imidazol-4-yl)-2-oxopropyl phosphate + L-Glutamate (R03243, EC 2.6.1.9). Catalysed by histidinol-phosphate aminotransferase: Haur_4535.
8. L-Histidinol phosphate => L-Histidinol. L-Histidinol phosphate + H2O <=> L-Histidinol + Orthophosphate (R03013, EC 3.1.3.15). Catalysed by histidinol-phosphatase: Haur_4319.
9. L-Histidinol => L-Histidinal. L-Histidinol + NAD+ <=> L-Histidinal + NADH + H+ (R03012, EC 1.1.1.23). Catalysed by histidinol dehydrogenase: Haur_2013.
10. L-Histidinal => L-Histidine. L-Histidinal + H2O + NAD+ <=> L-Histidine + NADH + H+ (R01163, EC 1.1.1.23). Catalysed by histidinol dehydrogenase: Haur_2013.

[Histidine degradation, histidine => N-formiminoglutamate => glutamate (module M00045, complete in this genome)]
1. L-Histidine => Urocanate. L-Histidine <=> Urocanate + Ammonia (R01168, EC 4.3.1.3). Catalysed by histidine ammonia-lyase: Haur_4629.
2. Urocanate => 4-Imidazolone-5-propanoate. 4-Imidazolone-5-propanoate <=> Urocanate + H2O (R02914, EC 4.2.1.49). Catalysed by urocanate hydratase: Haur_0629.
3. 4-Imidazolone-5-propanoate => N-Formimino-L-glutamate. 4-Imidazolone-5-propanoate + H2O <=> N-Formimino-L-glutamate (R02288, EC 3.5.2.7). Catalysed by imidazolonepropionase: Haur_0607.
4. N-Formimino-L-glutamate => N-Formyl-L-glutamate. Reaction R02286. No gene is listed for this step.
5. N-Formyl-L-glutamate => L-Glutamate. Reaction R00525. No gene is listed for this step.
* Alternative to steps 4-5: N-Formimino-L-glutamate <=> L-Glutamate. 5-Formiminotetrahydrofolate + L-Glutamate <=> Tetrahydrofolate + N-Formimino-L-glutamate (R02287, EC 2.1.2.5). Catalysed by glutamate formiminotransferase / formiminotetrahydrofolate cyclodeaminase: Haur_0263.

[Further reactions]
* L-Histidine => Hercynine. L-Histidine + 3 S-Adenosyl-L-methionine + H+ <=> Hercynine + 3 S-Adenosyl-L-homocysteine (R01169, EC 2.1.1.44). Catalysed by L-histidine Nalpha-methyltransferase: Haur_0996.
* Imidazole-4-acetaldehyde => Imidazole-4-acetate. Imidazole-4-acetaldehyde + NAD+ + H2O <=> Imidazole-4-acetate + NADH + H+ (R04065, EC 1.2.1.3). Catalysed by aldehyde dehydrogenase (NAD+): Haur_2524, Haur_3788, Haur_3794.

[Compounds on the reference map, across all species]
L-Glutamate; 2-Oxoglutarate; L-Aspartate; 5-Phospho-alpha-D-ribose 1-diphosphate; L-Histidine; Carnosine; Histamine; N-Formimino-L-glutamate; Urocanate; L-Histidinol; N-Formyl-L-aspartate; N-Formyl-L-glutamate; L-Histidinol phosphate; N(pi)-Methyl-L-histidine; beta-Alanyl-N(pi)-methyl-L-histidine; 3-(Imidazol-4-yl)-2-oxopropyl phosphate; L-Histidinal; 1-(5-Phospho-D-ribosyl)-ATP; Phosphoribosyl-AMP; Imidazole-4-acetate; Imidazol-5-yl-pyruvate; N-Formimino-L-aspartate; 4-Imidazolone-5-propanoate; 1-(5-Phosphoribosyl)imidazole-4-acetate; D-erythro-1-(Imidazol-4-yl)glycerol 3-phosphate; 1-(5'-Phosphoribosyl)-5-amino-4-imidazolecarboxamide; 5-(5-Phospho-D-ribosylaminoformimino)-1-(5-phosphoribosyl)-imidazole-4-carboxamide; N-(5'-Phospho-D-1'-ribulosylformimino)-5-amino-1-(5''-phospho-D-ribosyl)-4-imidazolecarboxamide; N-Methylhistamine; Imidazole-4-acetaldehyde; (1-Ribosylimidazole)-4-acetate; 4-Imidazolone-5-acetate; 4-(beta-Acetylaminoethyl)imidazole; Hydantoin-5-propionate; Imidazole lactate; Ergothioneine; Thiourocanic acid; 4-Oxoglutaramate; Hercynine; Methylimidazole acetaldehyde; Methylimidazoleacetic acid; N-Carbamyl-L-glutamate; Isoglutamine; Formylisoglutamine; Dihydrourocanate; S-(Hercyn-2-yl)-L-cysteine S-oxide; gamma-L-Glutamyl-S-(hercyn-2-yl)-L-cysteine S-oxide

[Modules complete in this genome]
* Histidine biosynthesis, PRPP => histidine (M00026)
* Histidine degradation, histidine => N-formiminoglutamate => glutamate (M00045)

[Related pathways]
* Pentose phosphate pathway; Purine metabolism; Alanine, aspartate and glutamate metabolism
